DTTP biosynthesis in Lawsonella clevelandensis

Class: Pyrimidine metabolism. Proteins placed by automatic annotation (unreviewed entries).

Member: thymidylate synthase (EC 2.1.1.45). Genes: thyA (LC603019_00474, A0A0M4MX47)
  dUMP + (6R)-5,10-methylene-5,6,7,8-tetrahydrofolate = 7,8-dihydrofolate + dTMP [RHEA:12104]
Member: thymidylate synthase (FAD) (EC 2.1.1.148). Genes: thyX (LC603019_00197, A0A0M5L5Y6)
  dUMP + (6R)-5,10-methylene-5,6,7,8-tetrahydrofolate + NADPH + H(+) = dTMP + (6S)-5,6,7,8-tetrahydrofolate + NADP(+) [RHEA:29043]
